A KEGG organism pathway
Organism: Desulfovibrio ferrophilus (Prokaryotes > Bacteria > Thermodesulfobacteriota > Desulfovibrio)
Genes are placed on KEGG's reference pathway by orthology. The organism may not use every step.

## Reaction sequence 1 (genes listed for only part of it)
1) Acetyl-CoA <=> Malonyl-CoA. ATP + Acetyl-CoA + HCO3- <=> ADP + Orthophosphate + Malonyl-CoA (R00742, EC 6.4.1.2). Catalysed by acetyl-CoA carboxylase carboxyl transferase subunit alpha: accD (DFE_1374).
2) Malonyl-CoA => Malonyl-[acyl-carrier protein]. Malonyl-CoA + Acyl-carrier protein <=> CoA + Malonyl-[acyl-carrier protein] (R01626, EC 2.3.1.39). Catalysed by [acyl-carrier-protein] S-malonyltransferase: fabD (DFE_0574).
3) From the substrate of step 1: Acetyl-CoA => Acetyl-[acyl-carrier protein]. Reaction R01624. No gene is listed for this step.
4) Acetyl-[acyl-carrier protein] + Malonyl-[acyl-carrier protein] => Acetoacetyl-[acp]. Acetyl-[acyl-carrier protein] + Malonyl-[acyl-carrier protein] <=> Acetoacetyl-[acp] + CO2 + Acyl-carrier protein (R04355, EC 2.3.1.179). Catalysed by 3-oxoacyl-[acyl-carrier-protein] synthase II: DFE_2220.
- Alternative to steps 3-4: Acetyl-CoA + Malonyl-[acyl-carrier protein] => Acetoacetyl-[acp]. Acetyl-CoA + Malonyl-[acyl-carrier protein] <=> Acetoacetyl-[acp] + CoA + CO2 (R10707, EC 2.3.1.180). Catalysed by 3-oxoacyl-[acyl-carrier-protein] synthase III: fabH (DFE_2217).

## Further reactions
- Acetoacetyl-[acp] <=> (3R)-3-Hydroxybutanoyl-[acyl-carrier protein]. (3R)-3-Hydroxybutanoyl-[acyl-carrier protein] + NADP+ <=> Acetoacetyl-[acp] + NADPH + H+ (R04533, EC 1.1.1.100). Catalysed by 3-oxoacyl-[acyl-carrier protein] reductase: DFE_2188, DFE_2218.
- (3R)-3-Hydroxybutanoyl-[acyl-carrier protein] <=> But-2-enoyl-[acyl-carrier protein]. (3R)-3-Hydroxybutanoyl-[acyl-carrier protein] <=> But-2-enoyl-[acyl-carrier protein] + H2O (R04428, EC 4.2.1.59). Catalysed by 3-hydroxyacyl-[acyl-carrier-protein] dehydratase: DFE_0332.
- Butyryl-[acp] + Malonyl-[acyl-carrier protein] => 3-Oxohexanoyl-[acp]. Butyryl-[acp] + Malonyl-[acyl-carrier protein] <=> 3-Oxohexanoyl-[acp] + CO2 + Acyl-carrier protein (R04952, EC 2.3.1.179). Catalysed by 3-oxoacyl-[acyl-carrier-protein] synthase II: DFE_2220.
- 3-Oxohexanoyl-[acp] <=> (3R)-3-Hydroxyhexanoyl-[acyl-carrier protein]. (3R)-3-Hydroxyhexanoyl-[acyl-carrier protein] + NADP+ <=> 3-Oxohexanoyl-[acp] + NADPH + H+ (R04953, EC 1.1.1.100). Catalysed by 3-oxoacyl-[acyl-carrier protein] reductase: DFE_2188, DFE_2218.
- (3R)-3-Hydroxyhexanoyl-[acyl-carrier protein] <=> trans-Hex-2-enoyl-[acp]. (3R)-3-Hydroxyhexanoyl-[acyl-carrier protein] <=> trans-Hex-2-enoyl-[acp] + H2O (R04954, EC 4.2.1.59). Catalysed by 3-hydroxyacyl-[acyl-carrier-protein] dehydratase: DFE_0332.
- Hexanoyl-[acp] + Malonyl-[acyl-carrier protein] => 3-Oxooctanoyl-[acp]. Hexanoyl-[acp] + Malonyl-[acyl-carrier protein] <=> 3-Oxooctanoyl-[acp] + CO2 + Acyl-carrier protein (R04957, EC 2.3.1.179). Catalysed by 3-oxoacyl-[acyl-carrier-protein] synthase II: DFE_2220.
- 3-Oxooctanoyl-[acp] <=> (3R)-3-Hydroxyoctanoyl-[acyl-carrier protein]. (3R)-3-Hydroxyoctanoyl-[acyl-carrier protein] + NADP+ <=> 3-Oxooctanoyl-[acp] + NADPH + H+ (R04536, EC 1.1.1.100). Catalysed by 3-oxoacyl-[acyl-carrier protein] reductase: DFE_2188, DFE_2218.
- (3R)-3-Hydroxyoctanoyl-[acyl-carrier protein] <=> trans-Oct-2-enoyl-[acp]. (3R)-3-Hydroxyoctanoyl-[acyl-carrier protein] <=> trans-Oct-2-enoyl-[acp] + H2O (R04537, EC 4.2.1.59). Catalysed by 3-hydroxyacyl-[acyl-carrier-protein] dehydratase: DFE_0332.
- Octanoyl-[acp] + Malonyl-[acyl-carrier protein] => 3-Oxodecanoyl-[acp]. Octanoyl-[acp] + Malonyl-[acyl-carrier protein] <=> 3-Oxodecanoyl-[acp] + CO2 + Acyl-carrier protein (R04960, EC 2.3.1.179). Catalysed by 3-oxoacyl-[acyl-carrier-protein] synthase II: DFE_2220.
- 3-Oxodecanoyl-[acp] <=> (3R)-3-Hydroxydecanoyl-[acyl-carrier protein]. (3R)-3-Hydroxydecanoyl-[acyl-carrier protein] + NADP+ <=> 3-Oxodecanoyl-[acp] + NADPH (R04534, EC 1.1.1.100). Catalysed by 3-oxoacyl-[acyl-carrier protein] reductase: DFE_2188, DFE_2218.
- (3R)-3-Hydroxydecanoyl-[acyl-carrier protein] <=> trans-Dec-2-enoyl-[acp]. (3R)-3-Hydroxydecanoyl-[acyl-carrier protein] <=> trans-Dec-2-enoyl-[acp] + H2O (R04535, EC 4.2.1.59). Catalysed by 3-hydroxyacyl-[acyl-carrier-protein] dehydratase: DFE_0332.
- Decanoyl-[acp] + Malonyl-[acyl-carrier protein] => 3-Oxododecanoyl-[acp]. Decanoyl-[acp] + Malonyl-[acyl-carrier protein] <=> 3-Oxododecanoyl-[acp] + CO2 + Acyl-carrier protein (R04963, EC 2.3.1.179). Catalysed by 3-oxoacyl-[acyl-carrier-protein] synthase II: DFE_2220.
- 3-Oxododecanoyl-[acp] <=> (3R)-3-Hydroxydodecanoyl-[acyl-carrier protein]. (3R)-3-Hydroxydodecanoyl-[acyl-carrier protein] + NADP+ <=> 3-Oxododecanoyl-[acp] + NADPH + H+ (R04964, EC 1.1.1.100). Catalysed by 3-oxoacyl-[acyl-carrier protein] reductase: DFE_2188, DFE_2218.
- (3R)-3-Hydroxydodecanoyl-[acyl-carrier protein] <=> trans-Dodec-2-enoyl-[acp]. (3R)-3-Hydroxydodecanoyl-[acyl-carrier protein] <=> trans-Dodec-2-enoyl-[acp] + H2O (R04965, EC 4.2.1.59). Catalysed by 3-hydroxyacyl-[acyl-carrier-protein] dehydratase: DFE_0332.
- Dodecanoyl-[acyl-carrier protein] + Malonyl-[acyl-carrier protein] => 3-Oxotetradecanoyl-[acp]. Dodecanoyl-[acyl-carrier protein] + Malonyl-[acyl-carrier protein] <=> 3-Oxotetradecanoyl-[acp] + CO2 + Acyl-carrier protein (R04726, EC 2.3.1.179). Catalysed by 3-oxoacyl-[acyl-carrier-protein] synthase II: DFE_2220.
- 3-Oxotetradecanoyl-[acp] <=> (3R)-3-Hydroxytetradecanoyl-[acyl-carrier protein]. (3R)-3-Hydroxytetradecanoyl-[acyl-carrier protein] + NADP+ <=> 3-Oxotetradecanoyl-[acp] + NADPH + H+ (R04566, EC 1.1.1.100). Catalysed by 3-oxoacyl-[acyl-carrier protein] reductase: DFE_2188, DFE_2218.
- (3R)-3-Hydroxytetradecanoyl-[acyl-carrier protein] <=> trans-Tetradec-2-enoyl-[acp]. (3R)-3-Hydroxytetradecanoyl-[acyl-carrier protein] <=> trans-Tetradec-2-enoyl-[acp] + H2O (R04568, EC 4.2.1.59). Catalysed by 3-hydroxyacyl-[acyl-carrier-protein] dehydratase: DFE_0332.
- Tetradecanoyl-[acp] + Malonyl-[acyl-carrier protein] => 3-Oxohexadecanoyl-[acp]. Tetradecanoyl-[acp] + Malonyl-[acyl-carrier protein] <=> 3-Oxohexadecanoyl-[acp] + CO2 + Acyl-carrier protein (R04968, EC 2.3.1.179). Catalysed by 3-oxoacyl-[acyl-carrier-protein] synthase II: DFE_2220.
- 3-Oxohexadecanoyl-[acp] <=> (3R)-3-Hydroxypalmitoyl-[acyl-carrier protein]. (3R)-3-Hydroxypalmitoyl-[acyl-carrier protein] + NADP+ <=> 3-Oxohexadecanoyl-[acp] + NADPH + H+ (R04543, EC 1.1.1.100). Catalysed by 3-oxoacyl-[acyl-carrier protein] reductase: DFE_2188, DFE_2218.
- (3R)-3-Hydroxypalmitoyl-[acyl-carrier protein] <=> trans-Hexadec-2-enoyl-[acp]. (3R)-3-Hydroxypalmitoyl-[acyl-carrier protein] <=> trans-Hexadec-2-enoyl-[acp] + H2O (R04544, EC 4.2.1.59). Catalysed by 3-hydroxyacyl-[acyl-carrier-protein] dehydratase: DFE_0332.
- Hexadecanoic acid => Palmitoyl-CoA. ATP + Hexadecanoic acid + CoA <=> AMP + Palmitoyl-CoA + Diphosphate (R01280, EC 6.2.1.3). Catalysed by long-chain-fatty-acid---CoA ligase: DFE_0559, DFE_0704.
- Acyl-[acyl-carrier protein] + Malonyl-[acyl-carrier protein] => 3-Oxoacyl-[acyl-carrier protein]. Acyl-[acyl-carrier protein] + Malonyl-[acyl-carrier protein] <=> 3-Oxoacyl-[acyl-carrier protein] + CO2 + Acyl-carrier protein (R02768, EC 2.3.1.179). Catalysed by 3-oxoacyl-[acyl-carrier-protein] synthase II: DFE_2220.
- 3-Oxoacyl-[acyl-carrier protein] <=> (3R)-3-Hydroxyacyl-[acyl-carrier protein]. (3R)-3-Hydroxyacyl-[acyl-carrier protein] + NADP+ <=> 3-Oxoacyl-[acyl-carrier protein] + NADPH + H+ (R02767, EC 1.1.1.100). Catalysed by 3-oxoacyl-[acyl-carrier protein] reductase: DFE_2188, DFE_2218.
- (3R)-3-Hydroxyacyl-[acyl-carrier protein] <=> trans-2,3-Dehydroacyl-[acyl-carrier protein]. (3R)-3-Hydroxyacyl-[acyl-carrier protein] <=> trans-2,3-Dehydroacyl-[acyl-carrier protein] + H2O (R10208, EC 4.2.1.59). Catalysed by 3-hydroxyacyl-[acyl-carrier-protein] dehydratase: DFE_0332.
- Hexadecanoyl-[acp] + Malonyl-[acyl-carrier protein] => 3-Oxostearoyl-[acp]. Hexadecanoyl-[acp] + Malonyl-[acyl-carrier protein] <=> 3-Oxostearoyl-[acp] + Acyl-carrier protein + CO2 (R07762, EC 2.3.1.179). Catalysed by 3-oxoacyl-[acyl-carrier-protein] synthase II: DFE_2220.
- 3-Oxostearoyl-[acp] <=> (3R)-3-Hydroxyoctadecanoyl-[acyl-carrier protein]. 3-Oxostearoyl-[acp] + NADPH + H+ <=> (3R)-3-Hydroxyoctadecanoyl-[acyl-carrier protein] + NADP+ (R07763, EC 1.1.1.100). Catalysed by 3-oxoacyl-[acyl-carrier protein] reductase: DFE_2188, DFE_2218.
- (3R)-3-Hydroxyoctadecanoyl-[acyl-carrier protein] <=> (2E)-Octadecenoyl-[acp]. (3R)-3-Hydroxyoctadecanoyl-[acyl-carrier protein] <=> (2E)-Octadecenoyl-[acp] + H2O (R07764, EC 2.3.1.-, 4.2.1.-). Catalysed by 3-hydroxyacyl-[acyl-carrier-protein] dehydratase: DFE_0332.
- Long-chain fatty acid => Long-chain acyl-CoA. ATP + Long-chain fatty acid + CoA <=> AMP + Diphosphate + Long-chain acyl-CoA (R00390, EC 6.2.1.3). Catalysed by long-chain-fatty-acid---CoA ligase: DFE_0559, DFE_0704.

## Other genes on the map
- DFE_2219: acyl carrier protein [K02078]

The pathway described above: Fatty acid biosynthesis - Desulfovibrio ferrophilus
KEGG pathway dfl00061
Class: Metabolism > Lipid metabolism

## Modules complete in this genome
- beta-Oxidation, acyl-CoA synthesis (M00086)
